Fatty acid beta-oxidation in Vulcaniibacterium tengchongense

Class: Lipid metabolism. Proteins placed by automatic annotation (unreviewed entries).

Member: long-chain-acyl-CoA dehydrogenase (EC 1.3.8.8); medium-chain acyl-CoA dehydrogenase (EC 1.3.8.7). Genes: EDC50_0116 (A0A3N4VMD5)
  a long-chain 2,3-saturated fatty acyl-CoA + oxidized [electron-transfer flavoprotein] + H(+) = a long-chain (2E)-enoyl-CoA + reduced [electron-transfer flavoprotein] [RHEA:17721]
  a medium-chain 2,3-saturated fatty acyl-CoA + oxidized [electron-transfer flavoprotein] + H(+) = a medium-chain (2E)-enoyl-CoA + reduced [electron-transfer flavoprotein] [RHEA:14477]
Member: 3-hydroxyacyl-CoA dehydrogenase (EC 1.1.1.35). Genes: EDC50_0906 (A0A3N4VPB2), EDC50_0456 (A0A3N4VPY9)
  a (3S)-3-hydroxyacyl-CoA + NAD(+) = a 3-oxoacyl-CoA + NADH + H(+) [RHEA:22432]
